One subsystem of AGORA2 Klebsiella oxytoca MGH88, a genome-scale metabolic model of Klebsiella oxytoca MGH88, version 2.01: 191 reactions and 33 genes (part 2 of 2).
Reactions are grouped by the subsystem they have in other AGORA2 strains.

- H+ + Phosphatidylserine (12-methyl-tetradecanoyl, anteiso-C15) → CO2 + Phosphatidylethanolamine (12-methyl-tetradecanoyl, anteiso-C15) in the cytoplasm. anteisopentadecanoyl-phosphatidylserine decarboxylase (EC 4.1.1.65), encoded by Klebsiella_oxytoca_MGH88__.RAST.CDS.2174.
- fa12coa,Anteiso-C17:0 CoA Anteisoheptadecanoyl-CoA + Glycerol 3-phosphate → 1-anteisoheptadecanoyl-sn-glycerol 3-phosphate (14-methyl-hexadecanoyl, anteiso-C17) + CoA in the cytoplasm. anteisoheptadecanoyl-glycerol-3-phosphate O-acyltransferase (EC 2.3.1.15), encoded by Klebsiella_oxytoca_MGH88__.RAST.CDS.2059 or (Klebsiella_oxytoca_MGH88__.RAST.CDS.1036 and Klebsiella_oxytoca_MGH88__.RAST.CDS.3965).
- 1-anteisoheptadecanoyl-sn-glycerol 3-phosphate (14-methyl-hexadecanoyl, anteiso-C17) + fa12coa,Anteiso-C17:0 CoA Anteisoheptadecanoyl-CoA → CoA + 1,2-dianteisoheptadecanoyl-sn-glycerol 3-phosphate (14-methyl-hexadecanoyl, anteiso-C17) in the cytoplasm. anteisoheptadecanoyl-1-acylglycerol-3-phosphate O-acyltransferase (EC 2.3.1.51), encoded by Klebsiella_oxytoca_MGH88__.RAST.CDS.1008.
- CTP + H+ + 1,2-dianteisoheptadecanoyl-sn-glycerol 3-phosphate (14-methyl-hexadecanoyl, anteiso-C17) → CDP-1,2-dianteisoheptadecanoylglycerol (14-methyl-hexadecanoyl, anteiso-C17) + Diphosphate in the cytoplasm. anteisoheptadecanoyl-phosphatidate cytidylyltransferase (EC 2.7.7.41), encoded by Klebsiella_oxytoca_MGH88__.RAST.CDS.2746.
- CDP-1,2-dianteisoheptadecanoylglycerol (14-methyl-hexadecanoyl, anteiso-C17) + Glycerol 3-phosphate → CMP + H+ + Phosphatidylglycerophosphate (14-methyl-hexadecanoyl, anteiso-C17) in the cytoplasm. anteisoheptadecanoyl-CDPdiacylglycerolsn-glycerol-3-phosphate 3-phosphatidyltransferase (EC 2.7.8.5), encoded by Klebsiella_oxytoca_MGH88__.RAST.CDS.5283.
- H2O + Phosphatidylglycerophosphate (14-methyl-hexadecanoyl, anteiso-C17) → Phosphatidylglycerol (14-methyl-hexadecanoyl, anteiso-C17) + phosphate in the cytoplasm. anteisoheptadecanoyl-Phosphatidylglycerophosphate phosphohydrolase (EC 3.1.3.27), encoded by Klebsiella_oxytoca_MGH88__.RAST.CDS.2979 or Klebsiella_oxytoca_MGH88__.RAST.CDS.4150.
- CDP-1,2-dianteisoheptadecanoylglycerol (14-methyl-hexadecanoyl, anteiso-C17) + L-serine → CMP + H+ + Phosphatidylserine (14-methyl-hexadecanoyl, anteiso-C17) in the cytoplasm. anteisoheptadecanoyl-CDPdiacylglycerol-serine O-phosphatidyltransferase (EC 2.7.8.8), encoded by Klebsiella_oxytoca_MGH88__.RAST.CDS.386.
- H+ + Phosphatidylserine (14-methyl-hexadecanoyl, anteiso-C17) → CO2 + Phosphatidylethanolamine (14-methyl-hexadecanoyl, anteiso-C17) in the cytoplasm. anteisoheptadecanoyl-phosphatidylserine decarboxylase (EC 4.1.1.65), encoded by Klebsiella_oxytoca_MGH88__.RAST.CDS.2174.
- Glycerol 3-phosphate + H+ + fa1coa,Iso-C14:0 CoA Isotetradecanoyl-CoA → 1-isotetradecanoyl-sn-glycerol 3-phosphate (12-methyl-tridecanoyl, iso-C14) + CoA in the cytoplasm. isotetradecanoyl-glycerol-3-phosphate O-acyltransferase (EC 2.3.1.15), encoded by Klebsiella_oxytoca_MGH88__.RAST.CDS.2059 or (Klebsiella_oxytoca_MGH88__.RAST.CDS.3965 and Klebsiella_oxytoca_MGH88__.RAST.CDS.1036).
- 1-isotetradecanoyl-sn-glycerol 3-phosphate (12-methyl-tridecanoyl, iso-C14) + fa1coa,Iso-C14:0 CoA Isotetradecanoyl-CoA → CoA + H+ + 1,2-diisotetradecanoyl-sn-glycerol 3-phosphate (12-methyl-tridecanoyl, iso-C14) in the cytoplasm. isotetradecanoyl-1-acylglycerol-3-phosphate O-acyltransferase (EC 2.3.1.51), encoded by Klebsiella_oxytoca_MGH88__.RAST.CDS.1008.
- CTP + H+ + 1,2-diisotetradecanoyl-sn-glycerol 3-phosphate (12-methyl-tridecanoyl, iso-C14) → CDP-1,2-diisotetradecanoylglycerol (12-methyl-tridecanoyl, iso-C14) + Diphosphate in the cytoplasm. isotetradecanoyl-phosphatidate cytidylyltransferase (EC 2.7.7.41), encoded by Klebsiella_oxytoca_MGH88__.RAST.CDS.2746.
- CDP-1,2-diisotetradecanoylglycerol (12-methyl-tridecanoyl, iso-C14) + Glycerol 3-phosphate → CMP + H+ + Phosphatidylglycerophosphate (12-methyltridecanoyl, iso-C14) in the cytoplasm. isotetradecanoyl-CDPdiacylglycerolsn-glycerol-3-phosphate 3-phosphatidyltransferase (EC 2.7.8.5), encoded by Klebsiella_oxytoca_MGH88__.RAST.CDS.5283.
- H2O + Phosphatidylglycerophosphate (12-methyltridecanoyl, iso-C14) → Phosphatidylglycerol (12-methyltridecanoyl, iso-C14) + phosphate in the cytoplasm. isotetradecanoyl-Phosphatidylglycerophosphate phosphohydrolase (EC 3.1.3.27), encoded by Klebsiella_oxytoca_MGH88__.RAST.CDS.2979 or Klebsiella_oxytoca_MGH88__.RAST.CDS.4150.
- CDP-1,2-diisotetradecanoylglycerol (12-methyl-tridecanoyl, iso-C14) + L-serine → CMP + H+ + Phosphatidylserine (12-methyl-tridecanoyl, iso-C14) in the cytoplasm. isotetradecanoyl-CDPdiacylglycerol-serine O-phosphatidyltransferase (EC 2.7.8.8), encoded by Klebsiella_oxytoca_MGH88__.RAST.CDS.386.
- H+ + Phosphatidylserine (12-methyl-tridecanoyl, iso-C14) → CO2 + Phosphatidylethanolamine (12-methyl-tridecanoyl, iso-C14) in the cytoplasm. isotetradecanoyl-phosphatidylserine decarboxylase (EC 4.1.1.65), encoded by Klebsiella_oxytoca_MGH88__.RAST.CDS.2174.
- Glycerol 3-phosphate + H+ + fa3coa,Iso-C15:0 CoA Isopentadecanoyl-CoA → 1-isopentadecanoyl-sn-glycerol 3-phosphate (13-methyl-tetradecanoyl, iso-C15) + CoA in the cytoplasm. isopentadecanoyl-glycerol-3-phosphate O-acyltransferase (EC 2.3.1.15), encoded by Klebsiella_oxytoca_MGH88__.RAST.CDS.2059 or (Klebsiella_oxytoca_MGH88__.RAST.CDS.1036 and Klebsiella_oxytoca_MGH88__.RAST.CDS.3965).
- 1-isopentadecanoyl-sn-glycerol 3-phosphate (13-methyl-tetradecanoyl, iso-C15) + fa3coa,Iso-C15:0 CoA Isopentadecanoyl-CoA → CoA + H+ + 1,2-diisopentadecanoyl-sn-glycerol 3-phosphate (13-methyl-tetradecanoyl, iso-C15) in the cytoplasm. isopentadecanoyl-1-acylglycerol-3-phosphate O-acyltransferase (EC 2.3.1.51), encoded by Klebsiella_oxytoca_MGH88__.RAST.CDS.1008.
- CTP + H+ + 1,2-diisopentadecanoyl-sn-glycerol 3-phosphate (13-methyl-tetradecanoyl, iso-C15) → CDP-1,2-diisopentadecanoylglycerol (13-methyl-tetradecanoyl, iso-C15) + Diphosphate in the cytoplasm. isopentadecanoyl-phosphatidate cytidylyltransferase (EC 2.7.7.41), encoded by Klebsiella_oxytoca_MGH88__.RAST.CDS.2746.
- CDP-1,2-diisopentadecanoylglycerol (13-methyl-tetradecanoyl, iso-C15) + Glycerol 3-phosphate → CMP + H+ + Phosphatidylglycerophosphate (13-methyltetradecanoyl, iso-C15) in the cytoplasm. isopentadecanoyl-CDPdiacylglycerolsn-glycerol-3-phosphate 3-phosphatidyltransferase (EC 2.7.8.5), encoded by Klebsiella_oxytoca_MGH88__.RAST.CDS.5283.
- H2O + Phosphatidylglycerophosphate (13-methyltetradecanoyl, iso-C15) → Phosphatidylglycerol (13-methyltetradecanoyl, iso-C15) + phosphate in the cytoplasm. isopentadecanoyl-Phosphatidylglycerophosphate phosphohydrolase (EC 3.1.3.27), encoded by Klebsiella_oxytoca_MGH88__.RAST.CDS.2979 or Klebsiella_oxytoca_MGH88__.RAST.CDS.4150.
- CDP-1,2-diisopentadecanoylglycerol (13-methyl-tetradecanoyl, iso-C15) + L-serine → CMP + H+ + Phosphatidylserine (13-methyl-tetradecanoyl, iso-C15) in the cytoplasm. isopentadecanoyl-CDPdiacylglycerol-serine O-phosphatidyltransferase (EC 2.7.8.8), encoded by Klebsiella_oxytoca_MGH88__.RAST.CDS.386.
- H+ + Phosphatidylserine (13-methyl-tetradecanoyl, iso-C15) → CO2 + Phosphatidylethanolamine (13-methyl-tetradecanoyl, iso-C15) in the cytoplasm. isopentadecanoyl-phosphatidylserine decarboxylase (EC 4.1.1.65), encoded by Klebsiella_oxytoca_MGH88__.RAST.CDS.2174.
- Glycerol 3-phosphate + H+ + fa6coa,Iso-C16:0 CoA Isohexadecanoyl-CoA → 1-isohexadecanoyl-sn-glycerol 3-phosphate (14-methyl-pentadecanoyl, iso-C16) + CoA in the cytoplasm. isohexadecanoyl-glycerol-3-phosphate O-acyltransferase (EC 2.3.1.15), encoded by Klebsiella_oxytoca_MGH88__.RAST.CDS.2059 or (Klebsiella_oxytoca_MGH88__.RAST.CDS.3965 and Klebsiella_oxytoca_MGH88__.RAST.CDS.1036).
- 1-isohexadecanoyl-sn-glycerol 3-phosphate (14-methyl-pentadecanoyl, iso-C16) + fa6coa,Iso-C16:0 CoA Isohexadecanoyl-CoA → CoA + H+ + 1,2-diisohexadecanoyl-sn-glycerol 3-phosphate (14-methyl-pentadecanoyl, iso-C16) in the cytoplasm. isohexadecanoyl-1-acylglycerol-3-phosphate O-acyltransferase (EC 2.3.1.51), encoded by Klebsiella_oxytoca_MGH88__.RAST.CDS.1008.
- CTP + H+ + 1,2-diisohexadecanoyl-sn-glycerol 3-phosphate (14-methyl-pentadecanoyl, iso-C16) → CDP-1,2-diisohexadecanoylglycerol (14-methyl-pentadecanoyl, iso-C16) + Diphosphate in the cytoplasm. isohexadecanoyl-phosphatidate cytidylyltransferase (EC 2.7.7.41), encoded by Klebsiella_oxytoca_MGH88__.RAST.CDS.2746.
- CDP-1,2-diisohexadecanoylglycerol (14-methyl-pentadecanoyl, iso-C16) + Glycerol 3-phosphate → CMP + H+ + Phosphatidylglycerophosphate (14-methylpentadecanoyl, iso-C16) in the cytoplasm. isohexadecanoyl-CDPdiacylglycerolsn-glycerol-3-phosphate 3-phosphatidyltransferase (EC 2.7.8.5), encoded by Klebsiella_oxytoca_MGH88__.RAST.CDS.5283.
- H2O + Phosphatidylglycerophosphate (14-methylpentadecanoyl, iso-C16) → Phosphatidylglycerol (14-methylpentadecanoyl, iso-C16) + phosphate in the cytoplasm. isohexadecanoyl-Phosphatidylglycerophosphate phosphohydrolase (EC 3.1.3.27), encoded by Klebsiella_oxytoca_MGH88__.RAST.CDS.2979 or Klebsiella_oxytoca_MGH88__.RAST.CDS.4150.
- CDP-1,2-diisohexadecanoylglycerol (14-methyl-pentadecanoyl, iso-C16) + L-serine → CMP + H+ + Phosphatidylserine (14-methyl-pentadecanoyl, iso-C16) in the cytoplasm. isohexadecanoyl-CDPdiacylglycerol-serine O-phosphatidyltransferase (EC 2.7.8.8), encoded by Klebsiella_oxytoca_MGH88__.RAST.CDS.386.
- H+ + Phosphatidylserine (14-methyl-pentadecanoyl, iso-C16) → CO2 + Phosphatidylethanolamine (14-methyl-pentadecanoyl, iso-C16) in the cytoplasm. isohexadecanoyl-phosphatidylserine decarboxylase (EC 4.1.1.65), encoded by Klebsiella_oxytoca_MGH88__.RAST.CDS.2174.
- Glycerol 3-phosphate + fa11coa, Iso-C17:0 CoA Isoheptadecanoyl-CoA → 1-isoheptadecanoyl-sn-glycerol 3-phosphate (15-methyl-hexadecanoyl, iso-C17) + CoA in the cytoplasm. isoheptadecanoyl-glycerol-3-phosphate O-acyltransferase (EC 2.3.1.15), encoded by Klebsiella_oxytoca_MGH88__.RAST.CDS.2059 or (Klebsiella_oxytoca_MGH88__.RAST.CDS.3965 and Klebsiella_oxytoca_MGH88__.RAST.CDS.1036).
- 1-isoheptadecanoyl-sn-glycerol 3-phosphate (15-methyl-hexadecanoyl, iso-C17) + fa11coa, Iso-C17:0 CoA Isoheptadecanoyl-CoA → CoA + 1,2-diisoheptadecanoyl-sn-glycerol 3-phosphate (15-methyl-hexadecanoyl, iso-C17) in the cytoplasm. isoheptadecanoyl-1-acylglycerol-3-phosphate O-acyltransferase (EC 2.3.1.51), encoded by Klebsiella_oxytoca_MGH88__.RAST.CDS.1008.
- CTP + H+ + 1,2-diisoheptadecanoyl-sn-glycerol 3-phosphate (15-methyl-hexadecanoyl, iso-C17) → CDP-1,2-diisoheptadecanoylglycerol (15-methyl-hexadecanoyl, iso-C17) + Diphosphate in the cytoplasm. isoheptadecanoyl-phosphatidate cytidylyltransferase (EC 2.7.7.41), encoded by Klebsiella_oxytoca_MGH88__.RAST.CDS.2746.
- CDP-1,2-diisoheptadecanoylglycerol (15-methyl-hexadecanoyl, iso-C17) + Glycerol 3-phosphate → CMP + H+ + Phosphatidylglycerophosphate (15-methyl-hexadecanoyl, iso-C17) in the cytoplasm. isoheptadecanoyl-CDPdiacylglycerolsn-glycerol-3-phosphate 3-phosphatidyltransferase (EC 2.7.8.5), encoded by Klebsiella_oxytoca_MGH88__.RAST.CDS.5283.
- H2O + Phosphatidylglycerophosphate (15-methyl-hexadecanoyl, iso-C17) → Phosphatidylglycerol (15-methyl-hexadecanoyl, iso-C17) + phosphate in the cytoplasm. isoheptadecanoyl-Phosphatidylglycerophosphate phosphohydrolase (EC 3.1.3.27), encoded by Klebsiella_oxytoca_MGH88__.RAST.CDS.2979 or Klebsiella_oxytoca_MGH88__.RAST.CDS.4150.
- CDP-1,2-diisoheptadecanoylglycerol (15-methyl-hexadecanoyl, iso-C17) + L-serine → CMP + H+ + Phosphatidylserine (15-methyl-hexadecanoyl, iso-C17) in the cytoplasm. isoheptadecanoyl-CDPdiacylglycerol-serine O-phosphatidyltransferase (EC 2.7.8.8), encoded by Klebsiella_oxytoca_MGH88__.RAST.CDS.386.
- H+ + Phosphatidylserine (15-methyl-hexadecanoyl, iso-C17) → CO2 + Phosphatidylethanolamine (15-methyl-hexadecanoyl, iso-C17) in the cytoplasm. isoheptadecanoyl-phosphatidylserine decarboxylase (EC 4.1.1.65), encoded by Klebsiella_oxytoca_MGH88__.RAST.CDS.2174.
- Glycerol 3-phosphate + NADP+ → Dihydroxyacetone phosphate + H+ + NADPH in the cytoplasm. glycerol-3-phosphate dehydrogenase (NADP) (EC 1.1.1.94), encoded by Klebsiella_oxytoca_MGH88__.RAST.CDS.1567.
- Glycerol 3-phosphate + Ubiquinone-8 → Dihydroxyacetone phosphate + Ubiquinol-8 in the cytoplasm. glycerol-3-phosphate dehydrogenase (ubiquinone-8) (EC 1.1.99.5), encoded by Klebsiella_oxytoca_MGH88__.RAST.CDS.1375 or (Klebsiella_oxytoca_MGH88__.RAST.CDS.25 and Klebsiella_oxytoca_MGH88__.RAST.CDS.24).
- Glycerol 3-phosphate + Menaquinone 8 → Dihydroxyacetone phosphate + Menaquinol 8 in the cytoplasm. glycerol-3-phosphate dehydrogenase (menaquinone-8) (EC 1.1.99.5), encoded by Klebsiella_oxytoca_MGH88__.RAST.CDS.1375 or (Klebsiella_oxytoca_MGH88__.RAST.CDS.24 and Klebsiella_oxytoca_MGH88__.RAST.CDS.25).
- 2-Demethylmenaquinone 8 + Glycerol 3-phosphate → 2-Demethylmenaquinol 8 + Dihydroxyacetone phosphate in the cytoplasm. glycerol-3-phosphate dehydrogenase (demethylmenaquinone-8) (EC 1.1.99.5), encoded by Klebsiella_oxytoca_MGH88__.RAST.CDS.1375 or (Klebsiella_oxytoca_MGH88__.RAST.CDS.25 and Klebsiella_oxytoca_MGH88__.RAST.CDS.24).
- FAD + Glycerol 3-phosphate → Dihydroxyacetone phosphate + FADH2 in the cytoplasm. glycerol 3 phosphate dehydrogenase FAD irreversible, encoded by Klebsiella_oxytoca_MGH88__.RAST.CDS.25 or Klebsiella_oxytoca_MGH88__.RAST.CDS.1375 or Klebsiella_oxytoca_MGH88__.RAST.CDS.24.
- CDP-1,2-ditetradecanoylglycerol + L-serine → CMP + H+ + phosphatidylserine (ditetradecanoyl, n-C14:0) in the cytoplasm. Phosphatidylserine syntase (n-C14:0) (EC 2.7.8.8), encoded by Klebsiella_oxytoca_MGH88__.RAST.CDS.386.
- H+ + phosphatidylserine (ditetradecanoyl, n-C14:0) → CO2 + phosphatidylethanolamine (ditetradecanoyl, n-C14:0) in the cytoplasm. Phosphatidylserine decarboxylase (n-C14:0) (EC 4.1.1.65), encoded by Klebsiella_oxytoca_MGH88__.RAST.CDS.2174.
- 1,2-Diacyl-sn-glycerol (didodecanoyl, n-C12:0) + ATP → ADP + H+ + 1,2-didodecanoyl-sn-glycerol 3-phosphate in the cytoplasm. diacylglycerol kinase (n-C12:0) (EC 2.7.1.107), encoded by Klebsiella_oxytoca_MGH88__.RAST.CDS.2060.
- 1,2-Diacyl-sn-glycerol (ditetradecanoyl, n-C14:0) + ATP → ADP + H+ + 1,2-ditetradecanoyl-sn-glycerol 3-phosphate in the cytoplasm. diacylglycerol kinase (n-C14:0) (EC 2.7.1.107), encoded by Klebsiella_oxytoca_MGH88__.RAST.CDS.2060.
- 1,2-Diacyl-sn-glycerol (ditetradec-7-enoyl, n-C14:1) + ATP → ADP + H+ + 1,2-ditetradec-7-enoyl-sn-glycerol 3-phosphate in the cytoplasm. diacylglycerol kinase (n-C14:1) (EC 2.7.1.107), encoded by Klebsiella_oxytoca_MGH88__.RAST.CDS.2060.
- 1,2-Diacyl-sn-glycerol (dihexadecanoyl, n-C16:0) + ATP → ADP + H+ + 1,2-dihexadecanoyl-sn-glycerol 3-phosphate in the cytoplasm. diacylglycerol kinase (n-C16:0) (EC 2.7.1.107), encoded by Klebsiella_oxytoca_MGH88__.RAST.CDS.2060.
- 1,2-Diacyl-sn-glycerol (dihexadec-9-enoyl, n-C16:1) + ATP → ADP + H+ + 1,2-dihexadec-9-enoyl-sn-glycerol 3-phosphate in the cytoplasm. diacylglycerol kinase (n-C16:1) (EC 2.7.1.107), encoded by Klebsiella_oxytoca_MGH88__.RAST.CDS.2060.
- 1,2-Diacyl-sn-glycerol (dioctadecanoyl, n-C18:0) + ATP → ADP + H+ + 1,2-dioctadecanoyl-sn-glycerol 3-phosphate in the cytoplasm. diacylglycerol kinase (n-C18:0) (EC 2.7.1.107), encoded by Klebsiella_oxytoca_MGH88__.RAST.CDS.2060.
- 1,2-Diacyl-sn-glycerol (dioctadec-11-enoyl, n-C18:1) + ATP → ADP + H+ + 1,2-dioctadec-11-enoyl-sn-glycerol 3-phosphate in the cytoplasm. diacylglycerol kinase (n-C18:1) (EC 2.7.1.107), encoded by Klebsiella_oxytoca_MGH88__.RAST.CDS.2060.
- sn-Glycero-3-phosphocholine + H2O → Choline + Glycerol 3-phosphate + H+ in the cytoplasm. Glycerophosphodiester Phosphodiesterase (Glycerophosphocholine) (EC 3.1.4.2, 3.1.4.46), encoded by Klebsiella_oxytoca_MGH88__.RAST.CDS.1392 or Klebsiella_oxytoca_MGH88__.RAST.CDS.2805 or Klebsiella_oxytoca_MGH88__.RAST.CDS.22.
- 1,2-Dianteisoheptadecanoyl-sn-glycerol + ATP → ADP + H+ + 1,2-dianteisoheptadecanoyl-sn-glycerol 3-phosphate (14-methyl-hexadecanoyl, anteiso-C17) in the cytoplasm. anteisoheptadecanoyl-Diacylglycerol kinase (EC 2.7.1.107), encoded by Klebsiella_oxytoca_MGH88__.RAST.CDS.2060.
- 1,2-Dianteisopentadecanoyl-sn-glycerol + ATP → ADP + H+ + 1,2-dianteisopentadecanoyl-sn-glycerol 3-phosphate (12-methyl-tetradecanoyl, anteiso-C15) in the cytoplasm. anteisopentadecanoyl-Diacylglycerol kinase (EC 2.7.1.107), encoded by Klebsiella_oxytoca_MGH88__.RAST.CDS.2060.
- 1,2-Diisoheptadecanoyl-sn-glycerol + ATP → ADP + H+ + 1,2-diisoheptadecanoyl-sn-glycerol 3-phosphate (15-methyl-hexadecanoyl, iso-C17) in the cytoplasm. isoheptadecanoyl-Diacylglycerol kinase (EC 2.7.1.107), encoded by Klebsiella_oxytoca_MGH88__.RAST.CDS.2060.
- 1,2-Diisohexadecanoyl-sn-glycerol + ATP → ADP + H+ + 1,2-diisohexadecanoyl-sn-glycerol 3-phosphate (14-methyl-pentadecanoyl, iso-C16) in the cytoplasm. isohexadecanoyl-Diacylglycerol kinase (EC 2.7.1.107), encoded by Klebsiella_oxytoca_MGH88__.RAST.CDS.2060.
- 1,2-Diisopentadecanoyl-sn-glycerol + ATP → ADP + H+ + 1,2-diisopentadecanoyl-sn-glycerol 3-phosphate (13-methyl-tetradecanoyl, iso-C15) in the cytoplasm. isopentadecanoyl-Diacylglycerol kinase (EC 2.7.1.107), encoded by Klebsiella_oxytoca_MGH88__.RAST.CDS.2060.
- 1,2-Diisotetradecanoyl-sn-glycerol + ATP → ADP + H+ + 1,2-diisotetradecanoyl-sn-glycerol 3-phosphate (12-methyl-tridecanoyl, iso-C14) in the cytoplasm. isotetradecanoyl-Diacylglycerol kinase (EC 2.7.1.107), encoded by Klebsiella_oxytoca_MGH88__.RAST.CDS.2060.
- 1-Acyl-sn-glycero-3-phosphoethanolamine (n-C12:0) + H2O → laurate + sn-Glycero-3-phosphoethanolamine + H+ in the cytoplasm. Lysophospholipase L1 (2-acylglycerophosphoethanolamine, n-C12:0) (EC 3.1.1.5), encoded by Klebsiella_oxytoca_MGH88__.RAST.CDS.1948.
- sn-Glycero-3-phosphoethanolamine + H2O → Ethanolamine + Glycerol 3-phosphate + H+ in the cytoplasm. Glycerophosphodiester phosphodiesterase (Glycerophosphoethanolamine) (EC 3.1.4.46), encoded by Klebsiella_oxytoca_MGH88__.RAST.CDS.1392 or Klebsiella_oxytoca_MGH88__.RAST.CDS.2805 or Klebsiella_oxytoca_MGH88__.RAST.CDS.22.
- 1-Acyl-sn-glycero-3-phosphoethanolamine (n-C14:0) + H2O → sn-Glycero-3-phosphoethanolamine + H+ + tetradecanoate (n-C14:0) in the cytoplasm. Lysophospholipase L1 (2-acylglycerophosphoethanolamine, n-C14:0) (EC 3.1.1.5), encoded by Klebsiella_oxytoca_MGH88__.RAST.CDS.1948.
- 1-Acyl-sn-glycero-3-phosphoethanolamine (n-C14:1) + H2O → sn-Glycero-3-phosphoethanolamine + H+ + tetradecenoate (n-C14:1) in the cytoplasm. Lysophospholipase L1 (2-acylglycerophosphoethanolamine, n-C14:1) (EC 3.1.1.5), encoded by Klebsiella_oxytoca_MGH88__.RAST.CDS.1948.
- 1-Acyl-sn-glycero-3-phosphoethanolamine (n-C16:0) + H2O → sn-Glycero-3-phosphoethanolamine + H+ + Hexadecanoate (n-C16:0) in the cytoplasm. Lysophospholipase L1 (2-acylglycerophosphoethanolamine, n-C16:0) (EC 3.1.1.5), encoded by Klebsiella_oxytoca_MGH88__.RAST.CDS.1948.
- 1-Acyl-sn-glycero-3-phosphoethanolamine (n-C16:1) + H2O → sn-Glycero-3-phosphoethanolamine + H+ + Hexadecenoate (n-C16:1) in the cytoplasm. Lysophospholipase L1 (2-acylglycerophosphoethanolamine, n-C16:1) (EC 3.1.1.5), encoded by Klebsiella_oxytoca_MGH88__.RAST.CDS.1948.
- 1-Acyl-sn-glycero-3-phosphoethanolamine (n-C18:0) + H2O → sn-Glycero-3-phosphoethanolamine + H+ + octadecanoate (n-C18:0) in the cytoplasm. Lysophospholipase L1 (2-acylglycerophosphoethanolamine, n-C18:0) (EC 3.1.1.5), encoded by Klebsiella_oxytoca_MGH88__.RAST.CDS.1948.
- 1-Acyl-sn-glycero-3-phosphoethanolamine (n-C18:1) + H2O → sn-Glycero-3-phosphoethanolamine + H+ + octadecenoate (n-C18:1) in the cytoplasm. Lysophospholipase L1 (2-acylglycerophosphoethanolamine, n-C18:1) (EC 3.1.1.5), encoded by Klebsiella_oxytoca_MGH88__.RAST.CDS.1948.
- 1-Acyl-sn-glycero-3-phosphoglycerol (n-C12:0) + H2O → laurate + Glycerophosphoglycerol + H+ in the cytoplasm. Lysophospholipase L1 (2-acylglycerophosphoglycerol, n-C12:0) (EC 3.1.1.5), encoded by Klebsiella_oxytoca_MGH88__.RAST.CDS.1948.
- Glycerophosphoglycerol + H2O → Glycerol 3-phosphate + Glycerol + H+ in the cytoplasm. Glycerophosphodiester phosphodiesterase (Glycerophosphoglycerol) (EC 3.1.4.46), encoded by Klebsiella_oxytoca_MGH88__.RAST.CDS.2805 or Klebsiella_oxytoca_MGH88__.RAST.CDS.1392 or Klebsiella_oxytoca_MGH88__.RAST.CDS.22.
- 1-Acyl-sn-glycero-3-phosphoglycerol (n-C14:0) + H2O → Glycerophosphoglycerol + H+ + tetradecanoate (n-C14:0) in the cytoplasm. Lysophospholipase L1 (2-acylglycerophosphoglycerol, n-C14:0) (EC 3.1.1.5), encoded by Klebsiella_oxytoca_MGH88__.RAST.CDS.1948.
- 1-Acyl-sn-glycero-3-phosphoglycerol (n-C14:1) + H2O → Glycerophosphoglycerol + H+ + tetradecenoate (n-C14:1) in the cytoplasm. Lysophospholipase L1 (2-acylglycerophosphoglycerol, n-C14:1) (EC 3.1.1.5), encoded by Klebsiella_oxytoca_MGH88__.RAST.CDS.1948.
- 1-Acyl-sn-glycero-3-phosphoglycerol (n-C16:0) + H2O → Glycerophosphoglycerol + H+ + Hexadecanoate (n-C16:0) in the cytoplasm. Lysophospholipase L1 (2-acylglycerophosphoglycerol, n-C16:0) (EC 3.1.1.5), encoded by Klebsiella_oxytoca_MGH88__.RAST.CDS.1948.
- 1-Acyl-sn-glycero-3-phosphoglycerol (n-C16:1) + H2O → Glycerophosphoglycerol + H+ + Hexadecenoate (n-C16:1) in the cytoplasm. Lysophospholipase L1 (2-acylglycerophosphoglycerol, n-C16:1) (EC 3.1.1.5), encoded by Klebsiella_oxytoca_MGH88__.RAST.CDS.1948.
- 1-Acyl-sn-glycero-3-phosphoglycerol (n-C18:0) + H2O → Glycerophosphoglycerol + H+ + octadecanoate (n-C18:0) in the cytoplasm. Lysophospholipase L1 (2-acylglycerophosphoglycerol, n-C18:0) (EC 3.1.1.5), encoded by Klebsiella_oxytoca_MGH88__.RAST.CDS.1948.
- 1-Acyl-sn-glycero-3-phosphoglycerol (n-C18:1) + H2O → Glycerophosphoglycerol + H+ + octadecenoate (n-C18:1) in the cytoplasm. Lysophospholipase L1 (2-acylglycerophosphoglycerol, n-C18:1) (EC 3.1.1.5), encoded by Klebsiella_oxytoca_MGH88__.RAST.CDS.1948.
- 2-dodecanoyl-sn-glycerol 3-phosphate + H2O → laurate + Glycerol 3-phosphate + 2 H+ in the cytoplasm. Lysophospholipase L2 (2-acylglycerophosphotidate, n-C12:0) (EC 3.1.1.5), encoded by Klebsiella_oxytoca_MGH88__.RAST.CDS.1948.
- 2-tetradecanoyl-sn-glycerol 3-phosphate + H2O → Glycerol 3-phosphate + 2 H+ + tetradecanoate (n-C14:0) in the cytoplasm. Lysophospholipase L2 (2-acylglycerophosphotidate, n-C14:0) (EC 3.1.1.5), encoded by Klebsiella_oxytoca_MGH88__.RAST.CDS.1948.
- 2-tetradec-7-enoyl-sn-glycerol 3-phosphate + H2O → Glycerol 3-phosphate + 2 H+ + tetradecenoate (n-C14:1) in the cytoplasm. Lysophospholipase L2 (2-acylglycerophosphotidate, n-C14:1) (EC 3.1.1.5), encoded by Klebsiella_oxytoca_MGH88__.RAST.CDS.1948.
- 2-hexadecanoyl-sn-glycerol 3-phosphate + H2O → Glycerol 3-phosphate + 2 H+ + Hexadecanoate (n-C16:0) in the cytoplasm. Lysophospholipase L2 (2-acylglycerophosphotidate, n-C16:0) (EC 3.1.1.5), encoded by Klebsiella_oxytoca_MGH88__.RAST.CDS.1948.
- 2-hexadec-9-enoyl-sn-glycerol 3-phosphate + H2O → Glycerol 3-phosphate + 2 H+ + Hexadecenoate (n-C16:1) in the cytoplasm. Lysophospholipase L2 (2-acylglycerophosphotidate, n-C16:1) (EC 3.1.1.5), encoded by Klebsiella_oxytoca_MGH88__.RAST.CDS.1948.
- 2-octadecanoyl-sn-glycerol 3-phosphate + H2O → Glycerol 3-phosphate + 2 H+ + octadecanoate (n-C18:0) in the cytoplasm. Lysophospholipase L2 (2-acylglycerophosphotidate, n-C18:0) (EC 3.1.1.5), encoded by Klebsiella_oxytoca_MGH88__.RAST.CDS.1948.
- 2-octadec-11-enoyl-sn-glycerol 3-phosphate + H2O → Glycerol 3-phosphate + 2 H+ + octadecenoate (n-C18:1) in the cytoplasm. Lysophospholipase L2 (2-acylglycerophosphotidate, n-C18:1) (EC 3.1.1.5), encoded by Klebsiella_oxytoca_MGH88__.RAST.CDS.1948.
- 2-Acyl-sn-glycero-3-phosphoethanolamine (n-C12:0) + H2O → laurate + sn-Glycero-3-phosphoethanolamine + H+ in the cytoplasm. Lysophospholipase L2 (2-acylglycerophosphoethanolamine, n-C12:0) (EC 3.1.1.5), encoded by Klebsiella_oxytoca_MGH88__.RAST.CDS.1948.
- 2-Acyl-sn-glycero-3-phosphoethanolamine (n-C14:0) + H2O → sn-Glycero-3-phosphoethanolamine + H+ + tetradecanoate (n-C14:0) in the cytoplasm. Lysophospholipase L2 (2-acylglycerophosphoethanolamine, n-C14:0) (EC 3.1.1.5), encoded by Klebsiella_oxytoca_MGH88__.RAST.CDS.1948.
- 2-Acyl-sn-glycero-3-phosphoethanolamine (n-C14:1) + H2O → sn-Glycero-3-phosphoethanolamine + H+ + tetradecenoate (n-C14:1) in the cytoplasm. Lysophospholipase L2 (2-acylglycerophosphoethanolamine, n-C14:1) (EC 3.1.1.5), encoded by Klebsiella_oxytoca_MGH88__.RAST.CDS.1948.
- 2-Acyl-sn-glycero-3-phosphoethanolamine (n-C16:0) + H2O → sn-Glycero-3-phosphoethanolamine + H+ + Hexadecanoate (n-C16:0) in the cytoplasm. Lysophospholipase L2 (2-acylglycerophosphoethanolamine, n-C16:0) (EC 3.1.1.5), encoded by Klebsiella_oxytoca_MGH88__.RAST.CDS.1948.
- 2-Acyl-sn-glycero-3-phosphoethanolamine (n-C16:1) + H2O → sn-Glycero-3-phosphoethanolamine + H+ + Hexadecenoate (n-C16:1) in the cytoplasm. Lysophospholipase L2 (2-acylglycerophosphoethanolamine, n-C16:1) (EC 3.1.1.5), encoded by Klebsiella_oxytoca_MGH88__.RAST.CDS.1948.
- 2-Acyl-sn-glycero-3-phosphoethanolamine (n-C18:0) + H2O → sn-Glycero-3-phosphoethanolamine + H+ + octadecanoate (n-C18:0) in the cytoplasm. Lysophospholipase L2 (2-acylglycerophosphoethanolamine, n-C18:0) (EC 3.1.1.5), encoded by Klebsiella_oxytoca_MGH88__.RAST.CDS.1948.
- 2-Acyl-sn-glycero-3-phosphoethanolamine (n-C18:1) + H2O → sn-Glycero-3-phosphoethanolamine + H+ + octadecenoate (n-C18:1) in the cytoplasm. Lysophospholipase L2 (2-acylglycerophosphoethanolamine, n-C18:1) (EC 3.1.1.5), encoded by Klebsiella_oxytoca_MGH88__.RAST.CDS.1948.
- 2-Acyl-sn-glycero-3-phosphoglycerol (n-C12:0) + H2O → laurate + Glycerophosphoglycerol + H+ in the cytoplasm. Lysophospholipase L2 (2-acylglycerophosphoglycerol, n-C12:0) (EC 3.1.1.5), encoded by Klebsiella_oxytoca_MGH88__.RAST.CDS.1948.
- 2-Acyl-sn-glycero-3-phosphoglycerol (n-C14:0) + H2O → Glycerophosphoglycerol + H+ + tetradecanoate (n-C14:0) in the cytoplasm. Lysophospholipase L2 (2-acylglycerophosphoglycerol, n-C14:0) (EC 3.1.1.5), encoded by Klebsiella_oxytoca_MGH88__.RAST.CDS.1948.
- 2-Acyl-sn-glycero-3-phosphoglycerol (n-C14:1) + H2O → Glycerophosphoglycerol + H+ + tetradecenoate (n-C14:1) in the cytoplasm. Lysophospholipase L2 (2-acylglycerophosphoglycerol, n-C14:1) (EC 3.1.1.5), encoded by Klebsiella_oxytoca_MGH88__.RAST.CDS.1948.
- 2-Acyl-sn-glycero-3-phosphoglycerol (n-C16:0) + H2O → Glycerophosphoglycerol + H+ + Hexadecanoate (n-C16:0) in the cytoplasm. Lysophospholipase L2 (2-acylglycerophosphoglycerol, n-C16:0) (EC 3.1.1.5), encoded by Klebsiella_oxytoca_MGH88__.RAST.CDS.1948.
- 2-Acyl-sn-glycero-3-phosphoglycerol (n-C16:1) + H2O → Glycerophosphoglycerol + H+ + Hexadecenoate (n-C16:1) in the cytoplasm. Lysophospholipase L2 (2-acylglycerophosphoglycerol, n-C16:1) (EC 3.1.1.5), encoded by Klebsiella_oxytoca_MGH88__.RAST.CDS.1948.
- 2-Acyl-sn-glycero-3-phosphoglycerol (n-C18:0) + H2O → Glycerophosphoglycerol + H+ + octadecanoate (n-C18:0) in the cytoplasm. Lysophospholipase L2 (2-acylglycerophosphoglycerol, n-C18:0) (EC 3.1.1.5), encoded by Klebsiella_oxytoca_MGH88__.RAST.CDS.1948.
- 2-Acyl-sn-glycero-3-phosphoglycerol (n-C18:1) + H2O → Glycerophosphoglycerol + H+ + octadecenoate (n-C18:1) in the cytoplasm. Lysophospholipase L2 (2-acylglycerophosphoglycerol, n-C18:1) (EC 3.1.1.5), encoded by Klebsiella_oxytoca_MGH88__.RAST.CDS.1948.

Subsystem: Glycerophospholipid metabolism